EMBL GEMs Legionella birminghamensis CDC 1407 AL 14: Inorganic Ion Transport and Metabolism
Organism: Legionella birminghamensis CDC 1407 AL 14
24 reactions and 17 genes.
The model file names no subsystems; reactions are grouped by the subsystem or pathway that their identifiers have in BiGG, VMH, KEGG or MetaCyc, so a group may be only a fragment of its pathway.

1. Arsenate reductase, EC 1.20.4.1
   Arsenate + 2 Reduced glutathione -> Arsenite + Oxidized glutathione + H2O  (cytosol)

2. Calcium / sodium antiporter (1:1)
   Calcium [cytosol] + Sodium [periplasm] <-> Sodium [cytosol] + Calcium [periplasm]
   Genes: WP_058522808.1 or WP_058524137.1

3. Cadmium (+2) transport in via permease (no H+)
   Cadmium [periplasm] -> Cadmium [cytosol]

4. Chloride transport out via proton antiport (2:1) (periplasm)
   H+ [cytosol] + 2 Chloride [periplasm] -> 2 Chloride [cytosol] + H+ [periplasm]
   Genes: WP_058522891.1 or WP_058524196.1

5. Cuprous Oxidase (Cu+1), EC 1.16.3
   4 Cu+ + 4 H+ + O2 -> 4 Cu2+ + 2 H2O  (periplasm)
   Genes: WP_058524231.1

6. FMNH2-dependent monooxygenase (methanesulfonate), EC 1.14.14.5
   Reduced FMN + Methanesulfonate + O2 -> Formaldehyde + FMN + H+ + H2O + Sulfite  (cytosol)

7. Iron (II) transport via ABC system (periplasm)
   ATP [cytosol] + H2O [cytosol] + Fe2+ [periplasm] -> ADP [cytosol] + Fe2+ [cytosol] + H+ [cytosol] + Phosphate [cytosol]
   Genes: WP_058523884.1

8. Ferroxidase, EC 1.16.3.1
   4 Fe2+ + 4 H+ + O2 -> 4 Fe3+ + 2 H2O  (periplasm)
   Genes: WP_058524231.1

9. Magnesium (Mg+2) ABC transporter (ubtake, periplasm), EC 3.6.3.2
   ATP [cytosol] + H2O [cytosol] + Magnesium [periplasm] -> ADP [cytosol] + H+ [cytosol] + Magnesium [cytosol] + Phosphate [cytosol]
   Genes: WP_058522177.1

10. Sodium proton antiporter (H:NA is 2) (periplasm)
   Sodium [cytosol] + 2 H+ [periplasm] -> 2 H+ [cytosol] + Sodium [periplasm]
   Genes: WP_058524171.1 or WP_083503139.1

11. Sodium transport out via proton antiport (cytoplasm to periplasm)
   Sodium [cytosol] + H+ [periplasm] -> H+ [cytosol] + Sodium [periplasm]
   Genes: WP_058522391.1 or WP_058523179.1

12. Ammonia reversible transport (periplasm)
   Ammonium [periplasm] <-> Ammonium [cytosol]
   Genes: none (spontaneous)

13. Nitrate transport in via nitrite antiport (periplasm)
   Nitrite [cytosol] + Nitrate [periplasm] -> Nitrate [cytosol] + Nitrite [periplasm]

14. NO transport (diffusion)
   Nitric oxide [periplasm] <-> Nitric oxide [cytosol]
   Genes: none (spontaneous)

15. O2 transport via diffusion (periplasm)
   O2 [periplasm] <-> O2 [cytosol]
   Genes: none (spontaneous)

16. Phosphate reversible transport via symport (periplasm)
   H+ [periplasm] + Phosphate [periplasm] <-> H+ [cytosol] + Phosphate [cytosol]
   Genes: WP_058522604.1

17. Salmochelin S4 Fe III transport via ABC system periplasm
   ATP [cytosol] + H2O [cytosol] + Salmochelin-S4-Fe-III [periplasm] -> ADP [cytosol] + H+ [cytosol] + Phosphate [cytosol] + Salmochelin-S4-Fe-III [cytosol]

18. Salmochelin S4 Fe III reduction Fe III unloading
   Reduced FMN + 2 Salmochelin-S4-Fe-III -> 2 Fe2+ + FMN + 2 H+ + 2 Salmochelin-S4  (cytosol)

19. Salmochelin S4 transport secretion periplasm
   H+ [periplasm] + Salmochelin-S4 [periplasm] -> H+ [cytosol] + Salmochelin-S4 [extracellular space]

20. Sulfate transport in via proton symport (periplasm to cytoplasm)
   H+ [periplasm] + Sulfate [periplasm] -> H+ [cytosol] + Sulfate [cytosol]

21. Thiosulfate transport via ABC system (periplasm), EC 3.6.3.25
   ATP [cytosol] + H2O [cytosol] + Thiosulfate [periplasm] -> ADP [cytosol] + H+ [cytosol] + Phosphate [cytosol] + Thiosulfate [cytosol]

22. Zinc transport in via permease (no H+)
   Zinc [periplasm] -> Zinc [cytosol]

23. Potassium transport in via proton symport (periplasm)
   H+ [periplasm] + Potassium [periplasm] -> H+ [cytosol] + Potassium [cytosol]
   Genes: WP_058523701.1 or WP_058525144.1 or (WP_058525144.1 and WP_058525145.1)

24. Potassium transport out via proton antiport (periplasm)
   Potassium [cytosol] + H+ [periplasm] -> H+ [cytosol] + Potassium [periplasm]
   Genes: WP_058523179.1 or WP_058524069.1 or WP_058524434.1

Genes: WP_058522808.1, WP_058524137.1, WP_058522891.1, WP_058524196.1, WP_058524231.1, WP_058523884.1, WP_058523701.1, WP_058525144.1, WP_058525145.1, WP_058523179.1, WP_058524069.1, WP_058524434.1, WP_058522177.1, WP_058524171.1, WP_083503139.1, WP_058522391.1, WP_058522604.1